MapMan bin: Lipid metabolism > glycerolipid biosynthesis > phosphatidylethanolamine > extramitochondrial phosphatidylserine decarboxylation pathway > phosphatidylserine decarboxylase
Species: Oryza sativa ssp. japonica
Database: MapMan bin assignment (PLAZA 5.0)
Identifier: 5.2.4.2.1
Parent bin: Lipid metabolism > glycerolipid biosynthesis > phosphatidylethanolamine > extramitochondrial phosphatidylserine decarboxylation pathway

Genes assigned to this bin (1):
- LOC4325237 (phosphatidylserine decarboxylase proenzyme 2-like)
